A KEGG organism pathway
Organism: Streptomyces liangshanensis (Prokaryotes > Bacteria > Actinomycetota > Streptomyces)
Derived from the reference map by orthology, which does not show that the pathway is active here.

## Genes
- HA039_16935: peptidylprolyl isomerase [K03767; EC 5.2.1.8]

Name of this pathway: Viral life cycle - HIV-1 - Streptomyces liangshanensis
KEGG pathway slia03250
Class: Genetic Information Processing > Information processing in viruses
